NAD(+) biosynthesis in Nomascus leucogenys

Class: Cofactor biosynthesis. Proteins placed by automatic annotation (unreviewed entries).

Sub-pathway: nicotinamide D-ribonucleotide from 5-phospho-alpha-D-ribose 1-diphosphate and nicotinamide
Step 1 of 1: nicotinamide phosphoribosyltransferase (EC 2.4.2.12). Genes: NAMPT (G1RC47)
  beta-nicotinamide D-ribonucleotide + diphosphate = 5-phospho-alpha-D-ribose 1-diphosphate + nicotinamide + H(+) [RHEA:16149]

Sub-pathway: nicotinate D-ribonucleotide from nicotinate
Step 1 of 1: nicotinate phosphoribosyltransferase (EC 6.3.4.21). Genes: ENSNLEG00000001703.3 (G1QML6)
  5-phospho-alpha-D-ribose 1-diphosphate + nicotinate + ATP + H2O = nicotinate beta-D-ribonucleotide + ADP + phosphate + diphosphate [RHEA:36163]

Sub-pathway: quinolinate from L-kynurenine
Step 1 of 3: kynurenine 3-monooxygenase (EC 1.14.13.9). Genes: KMO (A0A2I3FZG4)
  L-kynurenine + NADPH + O2 + H(+) = 3-hydroxy-L-kynurenine + NADP(+) + H2O [RHEA:20545]
Step 2 of 3: kynureninase (EC 3.7.1.3). Genes: KYNU (G1RCJ6)
  L-kynurenine + H2O = anthranilate + L-alanine + H(+) [RHEA:16813]
  3-hydroxy-L-kynurenine + H2O = 3-hydroxyanthranilate + L-alanine + H(+) [RHEA:25143]
Step 3 of 3: 3-hydroxyanthranilate 3,4-dioxygenase (EC 1.13.11.6). Genes: HAAO (G1S437)
  3-hydroxyanthranilate + O2 = (2Z,4Z)-2-amino-3-carboxymuconate 6-semialdehyde [RHEA:17953]

Sub-pathway: nicotinate D-ribonucleotide from quinolinate
Step 1 of 1: nicotinate-nucleotide diphosphorylase (carboxylating) (EC 2.4.2.19). Genes: QPRT (G1S0S1)
  nicotinate beta-D-ribonucleotide + CO2 + diphosphate = quinolinate + 5-phospho-alpha-D-ribose 1-diphosphate + 2 H(+) [RHEA:12733]

Sub-pathway: deamido-NAD(+) from nicotinate D-ribonucleotide
Step 1 of 1: nicotinate-nucleotide adenylyltransferase (EC 2.7.7.18); nicotinamide-nucleotide adenylyltransferase (EC 2.7.7.1). Genes: NMNAT3 (G1QWT7), NMNAT1 (G1RDW3), NMNAT2 (G1S8Q0)
  nicotinate beta-D-ribonucleotide + ATP + H(+) = deamido-NAD(+) + diphosphate [RHEA:22860]
  beta-nicotinamide D-ribonucleotide + ATP + H(+) = diphosphate + NAD(+) [RHEA:21360]

Sub-pathway: NAD(+) from deamido-NAD(+) (L-Gln route)
Step 1 of 1: NAD(+) synthase (glutamine-hydrolyzing) (EC 6.3.5.1). Genes: NADSYN1 (G1RIM8)
  deamido-NAD(+) + L-glutamine + ATP + H2O = L-glutamate + AMP + diphosphate + NAD(+) + H(+) [RHEA:24384]

Not placed at a step:
Other members. Genes: QPRT (A0A2I3HS03)
